O-Antigen nucleotide sugar biosynthesis - Rhizobium gallicum bv. gallicum
KEGG pathway rga00541
Organism: Rhizobium gallicum bv. gallicum (Prokaryotes > Bacteria > Alphaproteobacteria > Rhizobium)
Derived from the reference map by orthology, which does not show that the pathway is active here.
Class: Metabolism > Glycan biosynthesis and metabolism

dTDP-L-Rha biosynthesis, Glc-1P => dTDP-L-Rha (module M00793, complete in this genome):
Step 1: D-Glucose 1-phosphate => dTDP-glucose. dTTP + D-Glucose 1-phosphate <=> Diphosphate + dTDP-glucose (R02328, EC 2.7.7.24). Catalysed by glucose-1-phosphate thymidylyltransferase: rmlA (RGR602_CH01753).
Step 2: dTDP-glucose => dTDP-4-oxo-6-deoxy-D-glucose. dTDP-glucose <=> dTDP-4-oxo-6-deoxy-D-glucose + H2O (R06513, EC 4.2.1.46). Catalysed by dTDP-glucose 4,6-dehydratase: rfbB (RGR602_CH01755).
Step 3: dTDP-4-oxo-6-deoxy-D-glucose <=> dTDP-4-dehydro-beta-L-rhamnose (R06514, EC 5.1.3.13). Catalysed by dTDP-4-dehydrorhamnose 3,5-epimerase: rfbC (RGR602_CH01756), rmlC (RGR602_PC01321).
Step 4: dTDP-4-dehydro-beta-L-rhamnose => dTDP-L-rhamnose. dTDP-L-rhamnose + NADP+ <=> dTDP-4-dehydro-beta-L-rhamnose + NADPH + H+ (R02777, EC 1.1.1.133). Catalysed by dTDP-4-dehydrorhamnose reductase: rfbD (RGR602_CH01754).

Further reactions:
UDP-glucose => UDP-glucuronate. UDP-glucose + H2O + 2 NAD+ <=> UDP-glucuronate + 2 NADH + 2 H+ (R00286, EC 1.1.1.22). Catalysed by UDPglucose 6-dehydrogenase: rkpK (RGR602_CH02982).
D-Glucose 1-phosphate <=> CDP-glucose. CTP + D-Glucose 1-phosphate <=> Diphosphate + CDP-glucose (R00956, EC 2.7.7.33). Catalysed by glucose-1-phosphate cytidylyltransferase: rfbF (RGR602_PC01335).
CDP-3,6-dideoxy-D-glucose <=> CDP-3,6-dideoxy-D-mannose (R04266, EC 5.1.3.10). Catalysed by CDP-paratose 2-epimerase: RGR602_CH03301.
UDP-N-acetyl-alpha-D-glucosamine => UDP-N-acetyl-2-amino-2-deoxy-D-glucuronate. UDP-N-acetyl-alpha-D-glucosamine + 2 NAD+ + H2O <=> UDP-N-acetyl-2-amino-2-deoxy-D-glucuronate + 2 NADH + 2 H+ (R00421, EC 1.1.1.136). Catalysed by UDP-N-acetyl-D-glucosamine dehydrogenase: RGR602_PC00844.
UDP-N-acetyl-2-amino-2-deoxy-D-glucuronate => UDP-2-acetamido-2-deoxy-alpha-D-ribo-hex-3-uluronate. UDP-N-acetyl-2-amino-2-deoxy-D-glucuronate + NAD+ <=> UDP-2-acetamido-2-deoxy-alpha-D-ribo-hex-3-uluronate + NADH + H+ (R10140, EC 1.1.1.335). Catalysed by UDP-N-acetyl-2-amino-2-deoxyglucuronate dehydrogenase: RGR602_CH03041.
GDP-4-dehydro-6-deoxy-D-mannose => GDP-4-amino-4,6-dideoxy-alpha-D-mannose. GDP-4-amino-4,6-dideoxy-alpha-D-mannose + 2-Oxoglutarate <=> GDP-4-dehydro-6-deoxy-D-mannose + L-Glutamate (R10460, EC 2.6.1.102). Catalysed by perosamine synthetase: RGR602_PB00121.
D-Mannose 1-phosphate <=> GDP-mannose. GTP + D-Mannose 1-phosphate <=> Diphosphate + GDP-mannose (R00885, EC 2.7.7.13). Catalysed by mannose-1-phosphate guanylyltransferase: RGR602_CH02981.
D-Glucose 1-phosphate <=> UDP-glucose. UTP + D-Glucose 1-phosphate <=> Diphosphate + UDP-glucose (R00289, EC 2.7.7.9). Catalysed by UTP--glucose-1-phosphate uridylyltransferase: exoN (RGR602_CH03458).
N-Acetyl-alpha-D-glucosamine 1-phosphate => UDP-N-acetyl-alpha-D-glucosamine. UTP + N-Acetyl-alpha-D-glucosamine 1-phosphate <=> Diphosphate + UDP-N-acetyl-alpha-D-glucosamine (R00416, EC 2.7.7.23). Catalysed by bifunctional UDP-N-acetylglucosamine pyrophosphorylase / glucosamine-1-phosphate N-acetyltransferase: glmU (RGR602_CH01884).

Other genes on the map:
exoB-3 (RGR602_CH03980): UDP-glucose 4-epimerase 3 [K01784; EC 5.1.3.2]
exoB-1 (RGR602_CH00611): UDP-glucose 4-epimerase 1 [K01784; EC 5.1.3.2]
RGR602_PC01903: GDP-L-fucose synthase protein [K01784; EC 5.1.3.2]
lpsL (RGR602_CH02983): UDP-glucuronate 5'-epimerase [K08679; EC 5.1.3.6]
noeK (RGR602_CH02980): phosphomannomutase [K01840; EC 5.4.2.8]

Modules complete in this genome:
dTDP-L-Rha biosynthesis, Glc-1P => dTDP-L-Rha (M00793)
